Cholesterol biosynthesis in Cavenderia fasciculata

Class: Steroid biosynthesis. Proteins placed by automatic annotation (unreviewed entries).

Member: diphosphomevalonate decarboxylase (EC 4.1.1.33). Genes: mvd (DFA_02777, F4PIA0)
  (R)-5-diphosphomevalonate + ATP = isopentenyl diphosphate + ADP + CO2 + phosphate [RHEA:23732]
